L-isoleucine biosynthesis in Haloferax marisrubri

Class: Amino-acid biosynthesis. Proteins placed by automatic annotation (unreviewed entries).

Sub-pathway: L-isoleucine from 2-oxobutanoate
Step 1 of 4: acetolactate synthase (EC 2.2.1.6). Genes: ilvB (AUR65_014510, A0A2P4NP91)
  2 pyruvate + H(+) = (2S)-2-acetolactate + CO2 [RHEA:25249]
Step 2 of 4: ketol-acid reductoisomerase (NADP(+)) (EC 1.1.1.86); ketol-acid reductoisomerase [NAD(P)(+)] (EC 1.1.1.383); ketol-acid reductoisomerase (NAD(+)) (EC 1.1.1.382). Genes: ilvC (AUR65_014500, A0A2P4NPC7)
  (2R)-2,3-dihydroxy-3-methylbutanoate + NADP(+) = (2S)-2-acetolactate + NADPH + H(+) [RHEA:22068]
  (2R,3R)-2,3-dihydroxy-3-methylpentanoate + NADP(+) = (S)-2-ethyl-2-hydroxy-3-oxobutanoate + NADPH + H(+) [RHEA:13493]
  (2R)-2,3-dihydroxy-3-methylbutanoate + NAD(+) = (2S)-2-acetolactate + NADH + H(+) [RHEA:30627]
Step 3 of 4: dihydroxy-acid dehydratase (EC 4.2.1.9). Genes: ilvD (AUR65_005725, A0A2P4NTT7)
  (2R)-2,3-dihydroxy-3-methylbutanoate = 3-methyl-2-oxobutanoate + H2O [RHEA:24809]
  (2R,3R)-2,3-dihydroxy-3-methylpentanoate = (S)-3-methyl-2-oxopentanoate + H2O [RHEA:27694]
Step 4 of 4: branched-chain-amino-acid transaminase (EC 2.6.1.42). Genes: ilvE (AUR65_002525, A0A2P4NUD9)
  L-leucine + 2-oxoglutarate = 4-methyl-2-oxopentanoate + L-glutamate [RHEA:18321]
  L-valine + 2-oxoglutarate = 3-methyl-2-oxobutanoate + L-glutamate [RHEA:24813]
  L-isoleucine + 2-oxoglutarate = (S)-3-methyl-2-oxopentanoate + L-glutamate [RHEA:24801]

Not placed at a step:
Other members. Genes: AUR65_019075 (A0A2P4NL61), AUR65_014505 (A0A2P4NP62)
